Organism: Methylotuvimicrobium alcaliphilum 20Z. Proteins placed by automatic annotation (unreviewed entries).

Sub-pathway: lipid IV(A) from (3R)-3-hydroxytetradecanoyl-[acyl-carrier-protein] and UDP-N-acetyl-alpha-D-glucosamine
Step 1 of 6: acyl-[acyl-carrier-protein]--UDP-N-acetylglucosamine O-acyltransferase (EC 2.3.1.129). Genes: lpxA (MEALZ_3123, G4T346)
  a (3R)-hydroxyacyl-[ACP] + UDP-N-acetyl-alpha-D-glucosamine = a UDP-3-O-[(3R)-3-hydroxyacyl]-N-acetyl-alpha-D-glucosamine + holo-[ACP] [RHEA:67812]
Step 2 of 6: UDP-3-O-acyl-N-acetylglucosamine deacetylase (EC 3.5.1.108). Genes: lpxC (MEALZ_3594, G4SWM6)
  a UDP-3-O-[(3R)-3-hydroxyacyl]-N-acetyl-alpha-D-glucosamine + H2O = a UDP-3-O-[(3R)-3-hydroxyacyl]-alpha-D-glucosamine + acetate [RHEA:67816]
Step 4 of 6: UDP-2,3-diacylglucosamine diphosphatase (EC 3.6.1.54). Genes: lpxH (MEALZ_3495, G4SV59)
  UDP-2-N,3-O-bis[(3R)-3-hydroxytetradecanoyl]-alpha-D-glucosamine + H2O = 2-N,3-O-bis[(3R)-3-hydroxytetradecanoyl]-alpha-D-glucosaminyl 1-phosphate + UMP + 2 H(+) [RHEA:25213]
Step 6 of 6: tetraacyldisaccharide 4'-kinase (EC 2.7.1.130). Genes: lpxK (MEALZ_1556, G4SZA7)
  a lipid A disaccharide + ATP = a lipid IVA + ADP + H(+) [RHEA:67840]

Pathway: lipid IV(A) biosynthesis (glycolipid biosynthesis) in Methylotuvimicrobium alcaliphilum 20Z.
